MapMan bin: RNA processing > mRNA silencing > transacting siRNA pathway > stabilization factor (SGS3)
Species: Solanum lycopersicum
Database: MapMan bin assignment (MapMan store resource 539)
Identifier: 16.5.1.7
Parent bin: RNA processing > mRNA silencing > transacting siRNA pathway

Genes assigned to this bin (2):
- SGS3 (SGS3-like protein)
- Solyc05g005450
